Trehalose biosynthesis in Drosophila kikkawai

Class: Glycan biosynthesis. Proteins placed by automatic annotation (unreviewed entries).

Member: trehalose-phosphatase (EC 3.1.3.12). Genes: LOC108072827 (A0A6P4HU48), LOC108072828 (A0A6P4IAM0)
  alpha,alpha-trehalose 6-phosphate + H2O = alpha,alpha-trehalose + phosphate [RHEA:23420]
